L-phenylalanine biosynthesis in Geoalkalibacter ferrihydriticus DSM 17813

Class: Amino-acid biosynthesis. Proteins placed by automatic annotation (unreviewed entries).

Sub-pathway: phenylpyruvate from prephenate
Step 1 of 1: prephenate dehydratase (EC 4.2.1.51); chorismate mutase (EC 5.4.99.5). Genes: GFER_10700 (A0A0C2HNY1)
  prephenate + H(+) = 3-phenylpyruvate + CO2 + H2O [RHEA:21648]
  chorismate = prephenate [RHEA:13897]
